Pathway: Glycerophospholipid metabolism - Petrocella atlantisensis
KEGG pathway cbar00564
Organism: Petrocella atlantisensis (Prokaryotes > Bacteria > Clostridia > Petrocella)
Derived from the reference map by orthology, which does not show that the pathway is active here.
Class: Metabolism > Lipid metabolism

## Reactions
Phosphatidate => CDP-diacylglycerol. CTP + Phosphatidate <=> Diphosphate + CDP-diacylglycerol (R01799, EC 2.7.7.41). Catalysed by phosphatidate cytidylyltransferase: PATL70BA_0430.
1,2-Diacyl-sn-glycerol => Phosphatidate. ATP + 1,2-Diacyl-sn-glycerol <=> ADP + Phosphatidate (R02240, EC 2.7.1.107). Catalysed by diacylglycerol kinase (ATP): PATL70BA_0913.
sn-Glycero-3-phosphocholine => sn-Glycerol 3-phosphate + Choline. sn-Glycero-3-phosphocholine + H2O <=> Choline + sn-Glycerol 3-phosphate (R01030, EC 3.1.4.46). Catalysed by glycerophosphoryl diester phosphodiesterase: PATL70BA_2531.
sn-Glycerol 3-phosphate <=> Glycerone phosphate. sn-Glycerol 3-phosphate + NAD+ <=> Glycerone phosphate + NADH + H+ (R00842, EC 1.1.1.94). Catalysed by glycerol-3-phosphate dehydrogenase (NAD(P)+): gpsA (PATL70BA_0074).
1-Acyl-sn-glycerol 3-phosphate => Phosphatidate. Phosphatidate + CoA <=> 1-Acyl-sn-glycerol 3-phosphate + Acyl-CoA (R02241, EC 2.3.1.51). Catalysed by 1-acyl-sn-glycerol-3-phosphate acyltransferase: PATL70BA_2319, PATL70BA_3262.
sn-Glycerol 3-phosphate <=> Glycerone phosphate. sn-Glycerol 3-phosphate + NADP+ <=> Glycerone phosphate + NADPH + H+ (R00844, EC 1.1.1.94). Catalysed by glycerol-3-phosphate dehydrogenase (NAD(P)+): gpsA.
sn-Glycerol 3-phosphate <=> Glycerone phosphate. sn-Glycerol 3-phosphate + FAD <=> Glycerone phosphate + FADH2 (R00848, EC 1.1.5.3). Catalysed by glycerol-3-phosphate dehydrogenase: PATL70BA_1087, PATL70BA_1634.
sn-Glycerol 3-phosphate => 1-Acyl-sn-glycerol 3-phosphate. Acyl phosphate + sn-Glycerol 3-phosphate <=> 1-Acyl-sn-glycerol 3-phosphate + Orthophosphate (R12241, EC 2.3.1.275). Catalysed by acyl phosphate:glycerol-3-phosphate acyltransferase: plsY (PATL70BA_0073).
Ethanolamine <=> Acetaldehyde. Ethanolamine <=> Acetaldehyde + Ammonia (R00749, EC 4.3.1.7). Catalysed by ethanolamine ammonia-lyase large subunit: eutB (PATL70BA_2489), eutB (PATL70BA_2490); ethanolamine ammonia-lyase small subunit: eutC (PATL70BA_2491); ethanolamine utilization protein EutA: PATL70BA_2488.
sn-Glycero-3-phosphoethanolamine => Ethanolamine + sn-Glycerol 3-phosphate. sn-Glycero-3-phosphoethanolamine + H2O <=> Ethanolamine + sn-Glycerol 3-phosphate (R01470, EC 3.1.4.46). Catalysed by glycerophosphoryl diester phosphodiesterase: PATL70BA_2531.
CDP-diacylglycerol => Phosphatidylglycerophosphate. CDP-diacylglycerol + sn-Glycerol 3-phosphate <=> CMP + Phosphatidylglycerophosphate (R01801, EC 2.7.8.5). Catalysed by CDP-diacylglycerol---glycerol-3-phosphate 3-phosphatidyltransferase: pgsA (PATL70BA_0408), PATL70BA_3227.
CDP-diacylglycerol + Phosphatidylglycerol => Cardiolipin. Phosphatidylglycerol + CDP-diacylglycerol <=> Cardiolipin + CMP (R02030, EC 2.7.8.41). Catalysed by cardiolipin synthase (CMP-forming): PATL70BA_0341, PATL70BA_2285.
Phosphatidylglycerol => Cardiolipin. 2 Phosphatidylglycerol <=> Cardiolipin + Glycerol (R07390, EC 2.7.8.-). Catalysed by cardiolipin synthase A/B: cls (PATL70BA_2952).
